Organism: Glycine max
Source: MapMan bin assignment (PLAZA 5.0)

Genes assigned to this bin (3):
- LOC100807877 (translation initiation factor eIF-2B subunit beta)
- LOC100778545 (translation initiation factor eIF-2B subunit beta)
- LOC100801044 (translation initiation factor eIF-2B subunit beta)

MapMan bin: Protein biosynthesis > translation initiation > Pre-Initiation Complex (PIC) module > eIF2 Met-tRNA binding factor activity > eIF2-GDP recycling complex (eIF2B) > component eIF2B-beta
Identifier: 17.4.1.2.3.2
Parent bin: Protein biosynthesis > translation initiation > Pre-Initiation Complex (PIC) module > eIF2 Met-tRNA binding factor activity > eIF2-GDP recycling complex (eIF2B)
